Enterobacter cloacae E3442

Carbohydrate-active enzymes of this genome, by CAZy family (locus or protein name [GenBank protein]).
Taxonomy ID: 550
Lineage: cellular organisms; Bacteria; Pseudomonadati; Pseudomonadota; Gammaproteobacteria; Enterobacterales; Enterobacteriaceae; Enterobacter; complex; Enterobacter cloacae
Glycoside Hydrolases (GH) in 66 proteins; GlycosylTransferases (GT) in 41 proteins; Polysaccharide Lyases (PL) in 1 proteins; Carbohydrate Esterases (CE) in 5 proteins; Auxiliary Activitys (AA) in 1 proteins; Carbohydrate-Binding Modules (CBM) in 12 proteins

GH1 (6): EEI76_00495 [AYU93625.1]; EEI76_15510 [AYU96392.1]; EEI76_08670 [AYU95152.1]; EEI76_20790 [AYU97369.1]; EEI76_19825 [AYU97191.1]; EEI76_20235 [AYU97266.1]
GH2 (2): EEI76_10440 [AYU95474.1]; EEI76_21185 [AYU97438.1]
GH3 (3): EEI76_06540 [AYU94758.1]; EEI76_07175 [AYU94877.1]; EEI76_01715 (BglX) [AYU93851.1]
GH4 (3): EEI76_00295 [AYU93586.1]; EEI76_06740 [AYU94794.1]; EEI76_15680 [AYU96414.1]
GH5 (1): EEI76_12790 [AYU95900.1]
GH8 (1): EEI76_16935 [AYU96646.1]
GH13 (6): EEI76_13055 (TreC) [AYU95946.1]; EEI76_16770 [AYU96621.1]; EEI76_04130 [AYU94301.1]; EEI76_02515 [AYU94003.1]; EEI76_04905 (TreY) [AYU94449.1]; EEI76_20080 [AYU97237.1]
GH18 (1): EEI76_06900 [AYU94824.1]
GH19+CBM73 (1): EEI76_08225 [AYU95068.1]
GH20 (1): EEI76_13015 [AYU95939.1]
GH23 (5): EEI76_03315 (EmtA) [AYU94152.1]; EEI76_08230 (IagB) [AYU95069.1]; EEI76_12295 [AYU95811.1]; EEI76_00160 (MltF) [AYU93559.1]; EEI76_19495 (MltC) [AYU97130.1]
GH23+CBM50+CBM50 (1): EEI76_11145 [AYU95607.1]
GH24 (2): EEI76_17000 (fragment) [AYU96658.1]; EEI76_21410 [AYU97482.1]
GH28 (1): EEI76_04955 [AYU94457.1]
GH31 (4): EEI76_08645 [AYU95147.1]; EEI76_16120 [AYU96498.1]; EEI76_06950 [AYU94834.1]; EEI76_15130 [AYU96321.1]
GH32 (1): EEI76_04830 [AYU94434.1]
GH36 (2): EEI76_16225 [AYU96519.1]; EEI76_18695 [AYU96977.1]
GH37 (1): EEI76_17015 (TreF) [AYU96661.1]
GH38 (1): EEI76_09145 [AYU95241.1]
GH43 (1): EEI76_11790 [AYU95717.1]
GH43+CBM91 (1): EEI76_12935 [AYU95925.1]
GH65 (1): EEI76_04165 [AYU94307.1]
GH73 (2): EEI76_16775 [AYU96622.1]; EEI76_07320 (FlgJ) [AYU94903.1]
GH77 (1): EEI76_17435 [AYU96741.1]
GH88 (1): EEI76_19240 [AYU97081.1]
GH102 (1): EEI76_20365 [AYU97288.1]
GH103 (1): EEI76_20870 [AYU97384.1]
GH105 (1): EEI76_02855 [AYU97550.1]
GH127 (1): EEI76_16700 [AYU96607.1]
GH154 (1): EEI76_19205 [AYU97076.1]
GH186 (2): EEI76_07475 [AYU94932.1]; EEI76_05215 [AYU94507.1]
GHnc (4): EEI76_21990 [AYU97721.1]; EEI76_23200 [AYU97916.1]; EEI76_22625 [AYU97820.1]; EEI76_07230 (YceG) [AYU94886.1]
GT2 (12): EEI76_14970 [AYU96289.1]; EEI76_17135 [AYU96684.1]; EEI76_01975 (WcaE) [AYU93903.1]; EEI76_02080 [AYU93923.1]; EEI76_14895 [AYU96274.1]; EEI76_16925 [AYU96644.1]; EEI76_02065 [AYU93920.1]; EEI76_01955 (WcaA) [AYU93899.1]; EEI76_14940 [AYU96283.1]; EEI76_14980 [AYU96291.1]; EEI76_19385 (PgaC) [AYU97110.1]; EEI76_21215 [AYU97444.1]
GT4 (5): EEI76_14960 [AYU96287.1]; EEI76_02030 (WcaL) [AYU93913.1]; EEI76_14900 [AYU96275.1]; EEI76_14965 [AYU96288.1]; EEI76_02000 (WcaI) [AYU93907.1]
GT5 (1): EEI76_17395 (GlgA) [AYU96733.1]
GT9 (4): EEI76_14930 (RfaC) [AYU96281.1]; EEI76_14925 (RfaF) [AYU96280.1]; EEI76_14955 (RfaQ) [AYU96286.1]; EEI76_21530 [AYU97503.1]
GT17 (1): EEI76_05720 [AYU94604.1]
GT19 (1): EEI76_11440 [AYU95651.1]
GT20 (1): EEI76_02735 [AYU94041.1]
GT26 (1): EEI76_14775 [AYU96251.1]
GT28 (1): EEI76_11890 (MurG) [AYU95735.1]
GT30 (1): EEI76_14975 [AYU96290.1]
GT32 (1): EEI76_02070 [AYU93921.1]
GT35 (2): EEI76_17430 [AYU96740.1]; EEI76_17400 [AYU96734.1]
GT51 (3): EEI76_11595 [AYU95680.1]; EEI76_00310 [AYU93589.1]; EEI76_18365 [AYU96916.1]
GT56 (1): EEI76_14785 [AYU96253.1]
GT119 (2): EEI76_11895 (FtsW) [AYU95736.1]; EEI76_09525 (RodA) [AYU95302.1]
GT120 (1): EEI76_14780 [AYU96252.1]
GT121 (1): EEI76_14945 [AYU96284.1]
GT123 (1): EEI76_02055 [AYU93918.1]
GTnc (1): EEI76_01965 (WcaC) [AYU93901.1]
PL22 (1): EEI76_20155 [AYU97251.1]
CE4+GH153 (1): EEI76_19390 (PgaB) [AYU97111.1]
CE8 (1): EEI76_08970 [AYU95211.1]
CE9 (2): EEI76_09350 [AYU95278.1]; EEI76_18720 (NagA) [AYU96982.1]
CE11 (1): EEI76_11860 [AYU95729.1]
AA10+CBM73 (1): EEI76_13010 (GbpA) [AYU95938.1]
CBM34+GH13 (1): EEI76_10765 [AYU95535.1]
CBM48+GH13 (2): EEI76_04900 (TreZ) [AYU94448.1]; EEI76_17385 (GlgX) [AYU96731.1]
CBM50 (4): EEI76_02945 (MepM) [AYU94081.1]; EEI76_19890 [AYU97204.1]; EEI76_20620 (NlpD) [AYU97338.1]; EEI76_19250 (LysM) [AYU97083.1]
CBMnc+GH13 (1): EEI76_17380 (GlgB) [AYU96730.1]